EMBL GEMs Aequorivita vladivostokensis KMM 3516: NAD Metabolism
Organism: Aequorivita vladivostokensis KMM 3516
6 reactions and 6 genes.
The model file names no subsystems; reactions are grouped by the subsystem or pathway that their identifiers have in BiGG, VMH, KEGG or MetaCyc, so a group may be only a fragment of its pathway.

1. Nicotinate-mononucleotide adenylyltransferase (NADS2), EC 6.3.5.1
   ATP + Deamino-NAD+ + L-Glutamine + H2O → AMP + L-Glutamate + H+ + NAD+ + Diphosphate  (cytosol)
   Genes: WP_045079353.1

2. Nicotinamide ribonucleotide phosphohydrolase (NMNHYD), EC 3.1.3.5
   H2O + NMN → Phosphate + N Ribosylnicotinamide C11H15N2O5  (cytosol)
   Genes: WP_045080790.1 or WP_045081687.1 or WP_052671404.1

3. Purine nucleoside phosphorylase (PNP), EC 2.4.2.1
   Phosphate + N Ribosylnicotinamide C11H15N2O5 ⇌ H+ + Nicotinamide + Alpha-D-Ribose 1-phosphate  (cytosol)
   Genes: WP_045080038.1 or WP_045081114.1

4. Nucleotide phosphatase (NP1), EC 2.4.2.1
   H+ + Nicotinate + Alpha-D-Ribose 1-phosphate → Phosphate + Nicotinate D-ribonucleoside  (cytosol)
   Genes: WP_045081114.1

5. Nicotinate D-ribonucleotide synthase (ATP) (NICRNS), EC 2.7.1.173
   ATP + Nicotinate D-ribonucleoside → ADP + H+ + Nicotinate D-ribonucleotide  (cytosol)
   Genes: WP_045081687.1 or WP_052671404.1

6. 5'-nucleotidase (NT5C), EC 3.1.3.5
   H2O + Nicotinate D-ribonucleotide → Phosphate + Nicotinate D-ribonucleoside  (cytosol)
   Genes: WP_045080790.1 or WP_052671404.1